Siroheme biosynthesis in Rahnella sikkimica

Class: Porphyrin-containing compound metabolism. Proteins placed by automatic annotation (unreviewed entries).

Sub-pathway: precorrin-2 from uroporphyrinogen III
Step 1 of 1: uroporphyrinogen-III C-methyltransferase (EC 2.1.1.107); precorrin-2 dehydrogenase (EC 1.3.1.76); sirohydrochlorin ferrochelatase (EC 4.99.1.4). Genes: cysG (BV494_20220, A0A2L1UVW7)
  uroporphyrinogen III + 2 S-adenosyl-L-methionine = precorrin-2 + 2 S-adenosyl-L-homocysteine + H(+) [RHEA:32459]
  precorrin-2 + NAD(+) = sirohydrochlorin + NADH + 2 H(+) [RHEA:15613]
  siroheme + 2 H(+) = sirohydrochlorin + Fe(2+) [RHEA:24360]
Step 1 of 1: uroporphyrinogen-III C-methyltransferase (EC 2.1.1.107); sirohydrochlorin ferrochelatase (EC 4.99.1.4); precorrin-2 dehydrogenase (EC 1.3.1.76). Genes: cysG (BV494_15325, A0A2L1UTF5)
  uroporphyrinogen III + 2 S-adenosyl-L-methionine = precorrin-2 + 2 S-adenosyl-L-homocysteine + H(+) [RHEA:32459]
  siroheme + 2 H(+) = sirohydrochlorin + Fe(2+) [RHEA:24360]
  precorrin-2 + NAD(+) = sirohydrochlorin + NADH + 2 H(+) [RHEA:15613]
